Galactose metabolism in Hyaloscypha bicolor E

Class: Carbohydrate metabolism. Proteins placed by automatic annotation (unreviewed entries).

Member: galactokinase (EC 2.7.1.6). Genes: K444DRAFT_651159 (A0A2J6TKN2)
  alpha-D-galactose + ATP = alpha-D-galactose 1-phosphate + ADP + H(+) [RHEA:13553]
Member: UDP-glucose--hexose-1-phosphate uridylyltransferase (EC 2.7.7.12). Genes: K444DRAFT_521510 (A0A2J6TMT1)
  alpha-D-galactose 1-phosphate + UDP-alpha-D-glucose = alpha-D-glucose 1-phosphate + UDP-alpha-D-galactose [RHEA:13989]
Member: UDP-glucose 4-epimerase (EC 5.1.3.2). Genes: K444DRAFT_524301 (A0A2J6TI10)
  UDP-alpha-D-glucose = UDP-alpha-D-galactose [RHEA:22168]
